One subsystem of 38626 (GEMsforTrophicLevels), a genome-scale metabolic model of Phascolarctos cinereus: 43 reactions and 15 genes.

1. HMR_8275, EC 2.4.1.206
   LacCer pool + UDP-N-acetylglucosamine => H+ + lc3Cer + UDP  (Golgi apparatus)
   Genes: B3GNT5

2. HMR_8276, EC 2.4.1.-
   lc3Cer + UDP-galactose => H+ + lc4Cer + UDP  (Golgi apparatus)
   Genes: ENSPCIG00000008298 or B3GALT5

3. HMR_8262, EC 2.4.1.69
   GDP-L-fucose + lc4Cer => GDP + H+ + type I H glycolipid  (Golgi apparatus)
   Genes: ENSPCIG00000035426

4. HMR_8263
   type I H glycolipid + UDP-N-acetyl-D-galactosamine => H+ + type I A glycolipid + UDP  (Golgi apparatus)
   Genes: LOC110205086

5. HMR_8267, EC 2.4.1.40
   type I H glycolipid + UDP-galactose => H+ + type I B glycolipid + UDP  (Golgi apparatus)
   Genes: LOC110205086

6. HMR_8318, EC 2.4.99.6
   CMP-N-acetylneuraminate + lc4Cer => acngalacglcgalgluside heparan sulfate + CMP + H+  (Golgi apparatus)
   Genes: ST3GAL4 or ST3GAL3

7. HMR_8277, EC 2.4.1.-
   lc3Cer + UDP-galactose => H+ + lactoneotetraosylceramide + UDP  (Golgi apparatus)
   Genes: B3GNT3

8. HMR_8278, EC 2.4.1.-
   lactoneotetraosylceramide + UDP-N-acetylglucosamine => H+ + nLc5Cer + UDP  (Golgi apparatus)
   Genes: LOC110207715

9. HMR_8279, EC 2.4.1.-
   nLc5Cer [Golgi apparatus] + UDP-galactose [Golgi apparatus] => H+ [Golgi apparatus] + nLc6Cer [cytosol] + UDP [Golgi apparatus]
   Genes: B3GNT3

10. UDP-GlcNac:Betagal Beta-1, 3-N-Acetylglucosaminyltransferase 3, Golgi Apparatus
   nLc5Cer + UDP-galactose => H+ + nLc6Cer + UDP  (Golgi apparatus)
   Genes: B3GNT3
   Evidence: PMID 10072769

11. HMR_8291, EC 2.4.1.69
   GDP-L-fucose + nLc6Cer => GDP + H+ + VI2Fuc-nLc6  (Golgi apparatus)
   Genes: ENSPCIG00000035426

12. HMR_8292, EC 2.4.1.40
   UDP-N-acetyl-D-galactosamine + VI2Fuc-nLc6 => acgalfucgalacglcgal14acglcgalgluside heparan sulfate + H+ + UDP  (Golgi apparatus)
   Genes: LOC110205086

13. HMR_8293, EC 2.4.1.-
   acgalfucgalacglcgal14acglcgalgluside heparan sulfate + UDP-galactose => galacgalfucgalacglcgal14acglcgalgluside heparan sulfate + H+ + UDP  (Golgi apparatus)
   Genes: B3GNT3

14. HMR_8294, EC 2.4.1.69
   galacgalfucgalacglcgal14acglcgalgluside heparan sulfate + GDP-L-fucose => fucgalacgalfucgalacglcgal14acglcgalgluside heparan sulfate + GDP + H+  (Golgi apparatus)
   Genes: ENSPCIG00000035426

15. HMR_8295, EC 2.4.1.40
   fucgalacgalfucgalacglcgal14acglcgalgluside heparan sulfate + UDP-N-acetyl-D-galactosamine => H+ + type IIIAb + UDP  (Golgi apparatus)
   Genes: LOC110205086

16. HMR_8298, EC 2.4.1.40
   UDP-galactose + VI2Fuc-nLc6 => galfucgalacglcgal14acglcgalgluside heparan sulfate + H+ + UDP  (Golgi apparatus)
   Genes: LOC110205086

17. HMR_8330, EC 2.4.1.-
   GDP-L-fucose + VI2Fuc-nLc6 => fucfucgalacglcgal14acglcgalgluside heparan sulfate + GDP + H+  (Golgi apparatus)
   Genes: FUT9

18. HMR_8331, EC 2.4.1.-
   fucfucgalacglcgal14acglcgalgluside heparan sulfate + GDP-L-fucose => fucfucfucgalacglcgal14acglcgalgluside heparan sulfate + GDP + H+  (Golgi apparatus)
   Genes: FUT9

19. HMR_8305
   nLc6Cer + UDP-N-acetylglucosamine => H+ + nLc7Cer + UDP  (Golgi apparatus)
   Genes: LOC110207715

20. HMR_8306, EC 2.4.1.-
   nLc7Cer + UDP-galactose => H+ + nLc8Cer + UDP  (Golgi apparatus)
   Genes: B3GNT3

21. HMR_8307, EC 2.4.1.-
   GDP-L-fucose + nLc8Cer => fucgalacglc13galacglcgal14acglcgalgluside heparan sulfate + GDP + H+  (Golgi apparatus)
   Genes: FUT9

22. HMR_8308, EC 2.4.1.-
   fucgalacglc13galacglcgal14acglcgalgluside heparan sulfate + GDP-L-fucose => fucfucgalacglc13galacglcgal14acglcgalgluside heparan sulfate + GDP + H+  (Golgi apparatus)
   Genes: FUT9

23. HMR_8309, EC 2.4.1.-
   fucfucgalacglc13galacglcgal14acglcgalgluside heparan sulfate + GDP-L-fucose => fucfucfucgalacglc13galacglcgal14acglcgalgluside heparan sulfate + GDP + H+  (Golgi apparatus)
   Genes: FUT9

24. HMR_8316, EC 2.4.1.150
   nLc6Cer + UDP-N-acetylglucosamine => G00077 + H+ + UDP  (Golgi apparatus)
   Genes: ENSPCIG00000005581 or LOC110192005 or ENSPCIG00000027540

25. HMR_8317, EC 2.4.1.-
   G00077 [Golgi apparatus] + UDP-galactose [Golgi apparatus] => H+ [cytosol] + iso-nLc8Cer [cytosol] + UDP [Golgi apparatus]
   Genes: B3GNT3

26. UDP-GlcNac:Betagal Beta-1, 3-N-Acetylglucosaminyltransferase 3, Golgi Apparatus
   G00077 + UDP-galactose => H+ + UDP + I-Antigen  (Golgi apparatus)
   Genes: B3GNT3
   Evidence: PMID 10072769

27. HMR_8332, EC 2.4.1.-
   GDP-L-fucose + nLc6Cer => GDP + H+ + V3Fuc-nLc6Cer  (Golgi apparatus)
   Genes: FUT9

28. HMR_8333, EC 2.4.1.-
   GDP-L-fucose + V3Fuc-nLc6Cer => fucfuc132galacglcgal14acglcgalgluside heparan sulfate + GDP + H+  (Golgi apparatus)
   Genes: FUT9

29. HMR_8334, EC 2.4.1.-
   GDP-L-fucose + nLc6Cer => GDP + H+ + III3Fuc-nLc6Cer  (Golgi apparatus)
   Genes: FUT9

30. HMR_8337, EC 2.4.99.10
   CMP-N-acetylneuraminate + nLc6Cer => CMP + H+ + VI3NeuAc-nLc6Cer  (Golgi apparatus)
   Genes: ENSPCIG00000027416

31. HMR_8280, EC 2.4.1.69
   GDP-L-fucose + lactoneotetraosylceramide => GDP + H+ + type II H glycolipid  (Golgi apparatus)
   Genes: ENSPCIG00000035426

32. HMR_8281, EC 2.4.1.40
   type II H glycolipid + UDP-galactose => galfuc12gal14acglcgalgluside heparan sulfate + H+ + UDP  (Golgi apparatus)
   Genes: LOC110205086

33. HMR_8284, EC 2.4.1.40
   type II H glycolipid + UDP-N-acetyl-D-galactosamine => acgalfuc12gal14acglcgalgluside heparan sulfate + H+ + UDP  (Golgi apparatus)
   Genes: LOC110205086

34. HMR_8285, EC 2.4.1.-
   acgalfuc12gal14acglcgalgluside heparan sulfate + UDP-galactose => galacgalfuc12gal14acglcgalgluside heparan sulfate + H+ + UDP  (Golgi apparatus)
   Genes: B3GNT3

35. HMR_8286, EC 2.4.1.69
   galacgalfuc12gal14acglcgalgluside heparan sulfate + GDP-L-fucose => GDP + H+ + type III H glycolipid  (Golgi apparatus)
   Genes: ENSPCIG00000035426

36. HMR_8288, EC 2.4.1.40
   type III H glycolipid + UDP-N-acetyl-D-galactosamine => H+ + type III A glycolipid + UDP  (Golgi apparatus)
   Genes: LOC110205086

37. HMR 8287, EC 2.4.1.-
   GDP-L-fucose + type II H glycolipid => GDP + glycolipid + H+  (Golgi apparatus)
   Genes: FUT9

38. Alpha- (1, 3)-Fucosyltransferase, EC 2.4.1.152
   GDP-L-fucose + type II H glycolipid => GDP + H+ + Ley Glycolipid  (Golgi apparatus)
   Genes: FUT9
   Evidence: PMID 10386598

39. HMR_8322, EC 2.4.1.-
   GDP-L-fucose + lactoneotetraosylceramide => GDP + H+ + lacto-N-fucopentaosyl-III-ceramide  (Golgi apparatus)
   Genes: FUT9

40. HMR_8325, EC 2.4.99.10
   CMP-N-acetylneuraminate + lactoneotetraosylceramide => CMP + H+ + sialyl-3-paragloboside  (Golgi apparatus)
   Genes: ENSPCIG00000027416

41. HMR_8326, EC 2.4.1.-
   GDP-L-fucose + sialyl-3-paragloboside => GDP + H+ + IV3NeuAc,III3Fuc-nLc4Cer  (Golgi apparatus)
   Genes: FUT9

42. HMR_8327, EC 2.4.99.-
   CMP-N-acetylneuraminate + sialyl-3-paragloboside => 3,8-LD1 + CMP + H+  (Golgi apparatus)
   Genes: ENSPCIG00000006722

43. HMR_8302, EC 2.4.1.40
   fucfucgalacglcgalacglcgal14acglcgalgluside heparan sulfate + 2 UDP-galactose => galgalfucfucgalacglcgalacglcgal14acglcgalgluside heparan sulfate + 2 H+ + 2 UDP  (Golgi apparatus)
   Genes: LOC110205086

Genes: ENSPCIG00000035426, LOC110205086, B3GNT5, ENSPCIG00000008298, B3GALT5, B3GNT3, LOC110207715, FUT9, ENSPCIG00000005581, LOC110192005, ENSPCIG00000027540, ST3GAL4, ST3GAL3, ENSPCIG00000027416, ENSPCIG00000006722

Subsystem: Blood group biosynthesis